A6IM03
Organism: Rattus norvegicus (translated from human by orthology)
Identifier: A6IM03

Regulation collected from pathway and interaction resources:
1. Signalling regulators without a cited paper, each activates A6IM03: Dyrk2 [Wang]
2. A6IHU9 induces transcription of A6IM03 [Pavlidis2021; PMID 21532573]
3. E2f4 regulates transcription of A6IM03 [HTRIdb, PAZAR, ReMap, DoRothEA confidence B; PMID 17531812]
4. Binding partners, no direction known: Ankrd54 [HINT, HuRI, IntAct; PMID 33961781, 35271311, 25416956, 31515488, 32296183]; Bach2 [HINT, HuRI, IntAct; PMID 33961781, 32296183]; Pstpip1 [HuRI, IntAct; PMID 25416956, 32296183]